NAD Metabolism in Lysobacter concretionis Ko07 DSM 16239
Subsystem of EMBL GEMs Lysobacter concretionis Ko07 DSM 16239, a genome-scale metabolic model of Lysobacter concretionis Ko07 DSM 16239. It holds 4 reactions and 3 genes.
The model file names no subsystems; reactions are grouped by the subsystem or pathway that their identifiers have in BiGG, VMH, KEGG or MetaCyc, so a group may be only a fragment of its pathway.

- ATP + Deamino-NAD+ + L-Glutamine + H2O → AMP + L-Glutamate + H+ + NAD+ + Diphosphate in the cytosol. Nicotinate-mononucleotide adenylyltransferase (EC 6.3.5.1), encoded by WP_036192024.1.
- H2O + NMN → Phosphate + N Ribosylnicotinamide C11H15N2O5 in the cytosol. Nicotinamide ribonucleotide phosphohydrolase (EC 3.1.3.5), encoded by WP_036192021.1 or WP_036193385.1.
- H+ + Nicotinate + Alpha-D-Ribose 1-phosphate → Phosphate + Nicotinate D-ribonucleoside in the cytosol. Nucleotide phosphatase (EC 2.4.2.1), no gene assigned.
- ATP + Nicotinate D-ribonucleoside → ADP + H+ + Nicotinate D-ribonucleotide in the cytosol. Nicotinate D-ribonucleotide synthase (ATP) (EC 2.7.1.173), encoded by WP_036192021.1 or WP_036193385.1.

Genes: WP_036192024.1, WP_036192021.1, WP_036193385.1